Methionine salvage pathway

Organism: Ananas comosus
Source: Plant Reactome R-ACO-1119624; GO: L-methionine salvage (GO:0071267)

Inferred computationally, by protein orthology, from the curated rice pathway; names of forms and residue numbers follow that pathway's proteins.

Parent pathway: Amino acid metabolism

Steps, following the curated links (steps without a link are placed after those that make their inputs):

1. Methionine adenosyltransferase
Reaction: L-Met + ATP + H2O -> AdoMet + Pi + PPi
Location: cytosol
Catalyst: Homologues of S-adenosylmethionine synthetase (LOC_OS05G04510.1), methionine adenosyltransferase activity (EC 2.5.1.6)
Where:
  L-Met = L-methionine zwitterion
  AdoMet = S-adenosyl-L-methionine zwitterion
  Homologues of S-adenosylmethionine synthetase (LOC_OS05G04510.1) = any of Aco023517.1.path1, LOC109709474
Follows, from another pathway: 5-methyltetrahydropteroyltriglutamate--homocysteine S-methyltransferase (in S-adenosyl-L-methionine cycle)
Leads to: step 2

2. 1-aminocyclopropane-1-carboxylate synthase
Reaction: AdoMet -> 5'-methylthioadenosine + 1-aminocyclopropane-1-carboxylate
Location: cytosol
Catalyst: aminocyclopropane carboxylate synthetase, 1-aminocyclopropane-1-carboxylate synthase activity (EC 4.4.1.14)
Where:
  5'-methylthioadenosine = 5'-S-methyl-5'-thioadenosine
  1-aminocyclopropane-1-carboxylate = 1-aminocyclopropanecarboxylic acid
  aminocyclopropane carboxylate synthetase = any of Aco015517.1.path1, Homologues of aminocyclopropane carboxylase synthase (LOC_OS03G51740.1)
  Homologues of aminocyclopropane carboxylase synthase (LOC_OS03G51740.1) = any of Aco015869.1.path1, Aco000276.1.path1
Leads to: step 3
Leads on, in another pathway, to: 1-aminocyclopropane-1-carboxylate oxidase (in Ethylene biosynthesis from methionine)

3. Methylthioadenosine nucleosidase
Reaction: 5'-methylthioadenosine + H2O -> 5-methylthioribose + Ade
Location: cytosol
Catalyst: LOC109727586, methylthioadenosine nucleosidase activity (EC 3.2.2.16)
Where:
  5-methylthioribose = S-methyl-5-thio-D-ribose
  Ade = adenine

4. 5-methylthioribose-1-phosphate isomerase
Reaction: 5-methylthioribose-1-phosphate -> 5-methylthioribulose-1-phosphate
Location: cytosol
Catalyst: Aco007956.1.path1, S-methyl-5-thioribose-1-phosphate isomerase activity (EC 5.3.1.23)
Where:
  5-methylthioribose-1-phosphate = S-methyl-5-thio-alpha-D-ribose 1-phosphate
  5-methylthioribulose-1-phosphate = S-methyl-5-thio-D-ribulose 1-phosphate

Genes (7): Aco000276.1.path1, Aco007956.1.path1, Aco015517.1.path1, Aco015869.1.path1, Aco023517.1.path1, LOC109709474, LOC109727586